NAD(+) biosynthesis in Patagioenas fasciata monilis

Class: Cofactor biosynthesis. Proteins placed by automatic annotation (unreviewed entries).

Sub-pathway: nicotinamide D-ribonucleotide from 5-phospho-alpha-D-ribose 1-diphosphate and nicotinamide
Step 1 of 1: nicotinamide phosphoribosyltransferase (EC 2.4.2.12). Genes: NAMPT (AV530_000070, A0A1V4K044)
  beta-nicotinamide D-ribonucleotide + diphosphate = 5-phospho-alpha-D-ribose 1-diphosphate + nicotinamide + H(+) [RHEA:16149]

Sub-pathway: nicotinate D-ribonucleotide from nicotinate
Step 1 of 1: nicotinate phosphoribosyltransferase (EC 6.3.4.21). Genes: NAPRT (AV530_008874, A0A1V4KQX8)
  5-phospho-alpha-D-ribose 1-diphosphate + nicotinate + ATP + H2O = nicotinate beta-D-ribonucleotide + ADP + phosphate + diphosphate [RHEA:36163]

Sub-pathway: deamido-NAD(+) from nicotinate D-ribonucleotide
Step 1 of 1: nicotinate-nucleotide adenylyltransferase (EC 2.7.7.18); nicotinamide-nucleotide adenylyltransferase (EC 2.7.7.1). Genes: NMNAT2 (AV530_007286, A0A1V4JX76), NMNAT3 (AV530_005098, A0A1V4K4A6), NMNAT1 (AV530_011314, A0A1V4KQT4)
  nicotinate beta-D-ribonucleotide + ATP + H(+) = deamido-NAD(+) + diphosphate [RHEA:22860]
  beta-nicotinamide D-ribonucleotide + ATP + H(+) = diphosphate + NAD(+) [RHEA:21360]

Sub-pathway: NAD(+) from deamido-NAD(+) (L-Gln route)
Step 1 of 1: NAD(+) synthase (glutamine-hydrolyzing) (EC 6.3.5.1). Genes: NADSYN1 (AV530_013413, A0A1V4JPB8)
  deamido-NAD(+) + L-glutamine + ATP + H2O = L-glutamate + AMP + diphosphate + NAD(+) + H(+) [RHEA:24384]

Sub-pathway: quinolinate from L-kynurenine
Step 1 of 3: kynurenine 3-monooxygenase (EC 1.14.13.9). Genes: KMO (AV530_014819, A0A1V4L063)
  L-kynurenine + NADPH + O2 + H(+) = 3-hydroxy-L-kynurenine + NADP(+) + H2O [RHEA:20545]
Step 3 of 3: 3-hydroxyanthranilate 3,4-dioxygenase (EC 1.13.11.6). Genes: HAAO (AV530_018790, A0A1V4JJK5)
  3-hydroxyanthranilate + O2 = (2Z,4Z)-2-amino-3-carboxymuconate 6-semialdehyde [RHEA:17953]
